Organism: Pantoea rodasii. Proteins placed by automatic annotation (unreviewed entries).

Sub-pathway: CoA from (R)-pantothenate
Step 1 of 5: pantothenate kinase (EC 2.7.1.33). Genes: coaA (PRCB_02365, A0A2M9WI04)
  (R)-pantothenate + ATP = (R)-4'-phosphopantothenate + ADP + H(+) [RHEA:16373]
Step 3 of 5: phosphopantothenoylcysteine decarboxylase (EC 4.1.1.36); phosphopantothenate--cysteine ligase (CTP) (EC 6.3.2.5). Genes: coaBC (PRCB_12615, A0A2M9WCD1)
  N-[(R)-4-phosphopantothenoyl]-L-cysteine + H(+) = (R)-4'-phosphopantetheine + CO2 [RHEA:16793]
  (R)-4'-phosphopantothenate + L-cysteine + CTP = N-[(R)-4-phosphopantothenoyl]-L-cysteine + CMP + diphosphate + H(+) [RHEA:19397]
Step 4 of 5: pantetheine-phosphate adenylyltransferase (EC 2.7.7.3). Genes: coaD (PRCB_12590, A0A2M9WCE2)
  (R)-4'-phosphopantetheine + ATP + H(+) = 3'-dephospho-CoA + diphosphate [RHEA:19801]
Step 5 of 5: dephospho-CoA kinase (EC 2.7.1.24). Genes: coaE (PRCB_26860, A0A2M9W5J4)
  3'-dephospho-CoA + ATP = ADP + CoA + H(+) [RHEA:18245]

Pathway: coenzyme A biosynthesis (cofactor biosynthesis) in Pantoea rodasii.
